Carbohydrate-active enzymes of one genome, by CAZy family (locus or protein name [GenBank protein]).
Glycoside Hydrolases (GH) in 43 proteins; GlycosylTransferases (GT) in 48 proteins; Carbohydrate Esterases (CE) in 3 proteins; Auxiliary Activitys (AA) in 1 proteins; Carbohydrate-Binding Modules (CBM) in 11 proteins

GH1
  ACMGGF_17525 [XOB06684.1]
  ACMGGF_07745 [XOB09393.1]
  ACMGGF_05695 [XOB09025.1]
  ACMGGF_09155 [XOB09664.1]
GH2
  ACMGGF_14880 (EbgA) [XOB06190.1]
  ACMGGF_21065 [XOB07355.1]
GH3
  ACMGGF_16460 [XOB06488.1]
  ACMGGF_11950 (BglX) [XOB10176.1]
  ACMGGF_14615 (NagZ) [XOB06144.1]
GH4
  ACMGGF_03670 [XOB08648.1]
  ACMGGF_15085 [XOB06230.1]
GH8
  ACMGGF_05820 (BcsZ) [XOB09047.1]
GH13
  ACMGGF_05395 [XOB08971.1]
  ACMGGF_07550 (TreC) [XOB09356.1]
  ACMGGF_12045 (AmyA) [XOB10194.1]
GH18
  ACMGGF_18660 [XOB06898.1]
  ACMGGF_05755 [XOB09034.1]
GH18+CBM12
  ACMGGF_11120 [XOB10023.1]
GH18+CBM5
  ACMGGF_22925 [XOB07699.1]
GH20
  ACMGGF_11165 [XOB10032.1]
  ACMGGF_07570 [XOB09360.1]
GH23
  ACMGGF_23870 (MltF) [XOB10380.1]
  ACMGGF_01505 (MltC) [XOB08245.1]
  ACMGGF_08390 (SltY) [XOB09515.1]
  ACMGGF_01685 [XOB08275.1]
  ACMGGF_15770 [XOB06359.1]
GH23+CBM50+CBM50
  ACMGGF_09395 (MltD) [XOB09700.1]
GH24
  ACMGGF_09290 [XOB09685.1]
GH31
  ACMGGF_23625 [XOB07825.1]
GH32
  ACMGGF_01630 [XOB10214.1]
  ACMGGF_15490 [XOB06307.1]
GH63
  ACMGGF_14865 (YgjK) [XOB06187.1]
GH73
  ACMGGF_19770 (FlgJ) [XOB07111.1]
GH77
  ACMGGF_03880 (MalQ) [XOB08689.1]
GH102
  ACMGGF_00295 (MltA) [XOB08021.1]
GH103
  ACMGGF_18795 [XOB10338.1]
  ACMGGF_22500 (MltB) [XOB07625.1]
GH123
  ACMGGF_17810 [XOB06740.1]
GH186
  ACMGGF_14335 (MdoG) [XOB06090.1]
GT1
  ACMGGF_08545 [XOB10260.1]
GT2
  ACMGGF_17035 [XOB06595.1]
  ACMGGF_14340 (MdoH) [XOB06091.1]
  ACMGGF_04795 [XOB08859.1]
  ACMGGF_19415 [XOB07041.1]
  ACMGGF_19085 [XOB06978.1]
  ACMGGF_21400 [XOB07415.1]
  ACMGGF_05810 (BcsA) [XOB09045.1]
  ACMGGF_04835 [XOB08867.1]
  ACMGGF_15880 (ArnC) [XOB06379.1]
  ACMGGF_22515 (PgaC) [XOB07628.1]
  ACMGGF_19425 [XOB07043.1]
GT4
  ACMGGF_13025 [XOB05848.1]
  ACMGGF_13130 [XOB05867.1]
  ACMGGF_19420 [XOB07042.1]
  ACMGGF_13135 [XOB05868.1]
  ACMGGF_13035 [XOB05850.1]
  ACMGGF_04820 [XOB08864.1]
  ACMGGF_04815 [XOB08863.1]
  ACMGGF_13040 [XOB05851.1]
  ACMGGF_04785 [XOB08857.1]
GT4+GT4+GT4
  ACMGGF_13125 [XOB05866.1]
GT5
  ACMGGF_03920 (GlgA) [XOB08697.1]
GT9
  ACMGGF_04780 (RfaC) [XOB08856.1]
  ACMGGF_04825 [XOB08865.1]
  ACMGGF_04810 (RfaQ) [XOB08862.1]
  ACMGGF_04775 (RfaF) [XOB08855.1]
GT19
  ACMGGF_00120 (LpxB) [XOB07989.1]
GT20
  ACMGGF_07805 (fragment) [XOB09405.1]
GT26
  ACMGGF_05930 (WecG) [XOB09068.1]
GT28
  ACMGGF_08800 (MurG) [XOB09595.1]
GT30
  ACMGGF_04830 (WaaA) [XOB08866.1]
GT35
  ACMGGF_03915 (GlgP) [XOB08696.1]
  ACMGGF_03885 (MalP) [XOB08690.1]
GT51
  ACMGGF_01220 (MrcB) [XOB08190.1]
  ACMGGF_03770 (MrcA) [XOB08667.1]
  ACMGGF_02330 (MtgA) [XOB08397.1]
  ACMGGF_00220 (PbpC) [XOB08007.1]
GT56
  ACMGGF_05920 [XOB09066.1]
  ACMGGF_07770 [XOB09398.1]
GT83
  ACMGGF_15895 (ArnT) [XOB06381.1]
GT119
  ACMGGF_10975 (MrdB) [XOB10001.1]
  ACMGGF_08795 (FtsW) [XOB09594.1]
GT120
  ACMGGF_05925 (WzyE) [XOB09067.1]
GT121
  ACMGGF_04790 [XOB08858.1]
  ACMGGF_02640 [XOB08457.1]
GT125
  ACMGGF_19430 [XOB07044.1]
GTnc
  ACMGGF_17040 [XOB06596.1]
CE4+GH153
  ACMGGF_22520 (PgaB) [XOB07629.1]
CE9
  ACMGGF_11135 (NagA) [XOB10026.1]
CE11
  ACMGGF_08830 (LpxC) [XOB09601.1]
AA10
  ACMGGF_22935 [XOB07701.1]
CBM34+GH13
  ACMGGF_10045 (MalZ) [XOB09823.1]
CBM48+GH13
  ACMGGF_03935 (GlgB) [XOB08700.1]
  ACMGGF_03930 (GlgX) [XOB08699.1]
CBM50
  ACMGGF_09110 (NlpD) [XOB09655.1]
  ACMGGF_00575 (ActS) [XOB08071.1]
  ACMGGF_18890 (MepM) [XOB06943.1]
  ACMGGF_19245 (LysM) [XOB07010.1]
CBM50+CBM50
  ACMGGF_07005 (AmiB) [XOB09255.1]

Name of this entry: Serratia sp. BNK-26-a.